Gut microbiome atlas model msp_1929: Benzoate degradation
Organism: unclassified ML615J-28 Tenericutes (metagenomic species pangenome msp_1929)
6 reactions.
The model file names no subsystems; reactions are grouped by the subsystem or pathway that their identifiers have in BiGG, VMH, KEGG or MetaCyc, so a group may be only a fragment of its pathway.

1. 4-hydroxybenzoate,NADPH:oxygen oxidoreductase (1-hydroxylating, (rxn00963), EC 1.14.13.64
   NADPH + O2 + 2 H+ + 4-Hydroxybenzoate -> H2O + NADP + CO2 + Quinol  (cytosol)

2. 2-hydroxymuconic semi-aldehyde (rxn01896), EC 3.7.1.9
   H2O + 2-Hydroxymuconic semialdehyde -> Formate + H+ + Oxopent-4-enoate  (cytosol)

3. Glutaconyl-1-CoA carboxy-lyase (rxn02169), EC 4.1.1.70
   H+ + Glutaconyl-1-CoA -> CO2 + Crotonyl-CoA  (cytosol)

4. 4-Carboxymuconolactone carboxy-lyase (rxn02483), EC 4.1.1.44
   H+ + 4-Carboxymuconolactone <-> CO2 + 3-oxoadipate-enol-lactone  (cytosol)

5. 4-Carboxymethylbut-3-en-4-olide enol-lactonohydrolase (rxn02144), EC 3.1.1.24
   H2O + 3-oxoadipate-enol-lactone -> H+ + 3-Oxoadipate  (cytosol)

6. 2-Hydroxy-4-oxobutane-1,2,4-tricarboxylate 2,3-hydro-lyase (rxn03089), EC 4.2.1.83
   4-Carboxy-4-hydroxy-2-oxoadipate <-> H2O + 4-Oxalomesaconate  (cytosol)